A KEGG organism pathway
Organism: Mycoavidus cysteinexigens (Prokaryotes > Bacteria > Betaproteobacteria > Mycoavidus)
The steps and any description are KEGG's general ones. This genome's genes are matched to them by orthology.

Reactions:
* beta-Alanine => Pantothenate. ATP + (R)-Pantoate + beta-Alanine <=> AMP + Diphosphate + Pantothenate (R02473, EC 6.3.2.1). Catalysed by pantoate--beta-alanine ligase: MCB1EB_1154.
* L-Aspartate => beta-Alanine. L-Aspartate <=> beta-Alanine + CO2 (R00489, EC 4.1.1.11). Catalysed by aspartate 1-decarboxylase: MCB1EB_1155.
* 5,6-Dihydrouracil <=> Uracil. 5,6-Dihydrouracil + NAD+ <=> Uracil + NADH + H+ (R00977, EC 1.3.1.1). Catalysed by dihydropyrimidine dehydrogenase (NAD+) subunit PreT: MCB1EB_1216; dihydropyrimidine dehydrogenase (NAD+) subunit PreA: MCB1EB_1214.

This pathway is beta-Alanine metabolism - Mycoavidus cysteinexigens.
KEGG pathway mcys00410
Class: Metabolism > Metabolism of other amino acids
